Organism: Desulfobulbus oralis. Proteins placed by automatic annotation (unreviewed entries).

Other members. Genes: lspA (CAY53_04680, A0A2L1GME1)

Pathway: lipoprotein biosynthesis (signal peptide cleavage) (protein modification) in Desulfobulbus oralis.
